Coenzyme A biosynthesis in Aliiruegeria lutimaris

Class: Cofactor biosynthesis. Proteins placed by automatic annotation (unreviewed entries).

Sub-pathway: CoA from (R)-pantothenate
Step 1 of 5: pantothenate kinase (EC 2.7.1.33). Genes: coaX (SAMN04488026_1001208, A0A1G8J3H8)
  (R)-pantothenate + ATP = (R)-4'-phosphopantothenate + ADP + H(+) [RHEA:16373]
Step 3 of 5: phosphopantothenoylcysteine decarboxylase (EC 4.1.1.36); phosphopantothenate--cysteine ligase (CTP) (EC 6.3.2.5). Genes: coaBC (SAMN04488026_100988, A0A1G8PS61)
  N-[(R)-4-phosphopantothenoyl]-L-cysteine + H(+) = (R)-4'-phosphopantetheine + CO2 [RHEA:16793]
  (R)-4'-phosphopantothenate + L-cysteine + CTP = N-[(R)-4-phosphopantothenoyl]-L-cysteine + CMP + diphosphate + H(+) [RHEA:19397]
Step 4 of 5: pantetheine-phosphate adenylyltransferase (EC 2.7.7.3). Genes: coaD (SAMN04488026_10044, A0A1G8LAN2)
  (R)-4'-phosphopantetheine + ATP + H(+) = 3'-dephospho-CoA + diphosphate [RHEA:19801]
Step 5 of 5: dephospho-CoA kinase (EC 2.7.1.24). Genes: coaE (SAMN04488026_100729, A0A1G8NCX4)
  3'-dephospho-CoA + ATP = ADP + CoA + H(+) [RHEA:18245]
